D-alanine biosynthesis in Paenibacillus dendritiformis C454

Class: Amino-acid biosynthesis. Proteins placed by automatic annotation (unreviewed entries).

Sub-pathway: D-alanine from L-alanine
Step 1 of 1: alanine racemase (EC 5.1.1.1). Genes: PDENDC454_14197 (H3SH32), PDENDC454_15989 (H3SI30)
  L-alanine = D-alanine [RHEA:20249]
